alpha-Linolenic acid metabolism in unclassified Ruminococcaceae (metagenomic species pangenome msp_0291)
Subsystem of Gut microbiome atlas model msp_0291, a genome-scale metabolic model of unclassified Ruminococcaceae (metagenomic species pangenome msp_0291). It holds 3 reactions.
The model file names no subsystems; reactions are grouped by the subsystem or pathway that their identifiers have in BiGG, VMH, KEGG or MetaCyc, so a group may be only a fragment of its pathway.

- H2O + trans-2-Enoyl-OPC8-CoA => 3-Hydroxy-OPC8-CoA in the cytosol. rxn07679 (EC 4.2.1.17, 4.2.1.74), no gene assigned.
- H2O + trans-2-Enoyl-OPC6-CoA => 3-Hydroxy-OPC6-CoA in the cytosol. rxn07683 (EC 4.2.1.17, 4.2.1.74), no gene assigned.
- H2O + trans-2-Enoyl-OPC4-CoA => 3-Hydroxy-OPC4-CoA in the cytosol. rxn07687 (EC 4.2.1.17, 4.2.1.74), no gene assigned.